ethanol degradation II

Organism: Musa acuminata
Source: BananaCyc enzyme list, placed on PMN pathways by enzyme name (computationally predicted pathway/genome database)

Steps:
1. ethanol + NAD+ <=> acetaldehyde + NADH + H+ (EC 1.1.1.1; ALCOHOL-DEHYDROG-RXN)
   enzyme: alcohol dehydrogenase, encoded by MA10_G30120, MA11_G07340, MA06_G19900, MA01_G23470, MA03_G21160, MA07_G11500, MA07_G11510, MA02_G09950, MA08_G18420, MA04_G25530, MA08_G29910, MA04_G31940, MA04_G36000, MA09_G08110
2. acetaldehyde + H2O + NAD+ => acetate + NADH + 2 H+ (EC 1.2.1.3; RXN66-3)
   no enzyme is linked to this step in the database
3. coenzyme A + acetate + ATP <=> acetyl-CoA + diphosphate + AMP (EC 6.2.1.1; ACETATE--COA-LIGASE-RXN)
   enzyme: acetyl-CoA synthetase (AMP-forming), encoded by MA10_G12590, MA10_G17310, MA06_G09900, MA06_G13350, MA06_G17740, MA06_G38040, MA04_G17780, MA03_G08210, MA09_G15890

Genes (23): MA10_G30120, MA11_G07340, MA06_G19900, MA01_G23470, MA03_G21160, MA07_G11500, MA07_G11510, MA02_G09950, MA08_G18420, MA04_G25530, MA08_G29910, MA04_G31940, MA04_G36000, MA09_G08110, MA10_G12590, MA10_G17310, MA06_G09900, MA06_G13350, MA06_G17740, MA06_G38040, MA04_G17780, MA03_G08210, MA09_G15890

Identifier: PWY66-21
Pathway class: Ethanol Degradation
Evidence in the reference record: computational

Summary (from the reference record of this pathway):
Trees, unlike herbaceous and lower plants, seem to have constitutively high levels of alcohol dehydrogenase activity in their leaves. Ethanol, the substrate for this enzyme, has been detected in the xylem sap of poplar [PMID 16666209], and ethanol levels in the transpiration stream may rise after fermentation occurs in flooded roots. Trees may use alcohol dehydrogenase-dependent oxidative ethanol degradation to recover the carbon and energy that are invested in ethanol production [PMID 12231807]. There is good evidence for the existence of this pathway in poplar. First of all, when radiolabeled ethanol is applied to exised leaves, labeled acetate is produced [PMID 12231807]. This could be achieved using alcohol dehydrogenase (depicted in this pathway) or catalase as shown in ethanol degradation IV. Alcohol dehydrogenase activity can be detected in poplar leaves, stems, and roots [PMID 16665586, 16666209], indicating that this version of the pathway is likely to exist. In humans, this ethanol degradation pathway begins with conversion of ethanol to acetaldehyde by cytosolic alcohol dehydrogenase. The resulting acetaldehyde passes into the mitochondrial compartment where it is converted to acetate (by mitochondrial aldehyde dehydrogenase).. Plants have both cytosolic and mitochondrial aldehyde dehydrogenases [PMID 16656475] and it is not clear what subcellular movements of intermediate compounds occur in poplar. Experimental support for the last step in this pathway has also been obtained. Labeled TCA cycle intermediates can be identified during ethanol feeding experiments, which is consistent with the labeled acetate being converted to acetyl-CoA and then fed into primary metabolism [PMID 12231807]. Four distinct human ethanol degradation pathways have been described - three oxidative pathways and one nonoxidative pathway (see MetaCyc). The exact set of ethanol degradation mechanisms present in poplar trees have not yet been determined.
